One subsystem of 86105.3 (emmamglass/ProbioticsAndWomensHealth), a genome-scale metabolic model of Candidatus Jidaibacter acanthamoebae: 20 reactions and 4 genes.
The model file names no subsystems; reactions are grouped by the subsystem or pathway that their identifiers have in BiGG, VMH, KEGG or MetaCyc, so a group may be only a fragment of its pathway.
Gene identifiers with a prefix, such as bcf:bcf_17305, appear to be sequence matches in KEGG and can belong to other species.

reaction | equation | compartment | EC | gene rule | PMID
Trichloroethanol:NAD+ oxidoreductase | Chloral hydrate + NADH + H+ <=> Trichloroethanol + H2O + NAD | cytosol | 1.1.1.1 | bcf:bcf_17305 or lil:LA_0325 | -
glutathione-S-transferase | 2,3-Epoxyaflatoxin B1 + GSH <=> Aflatoxin B1exo-8,9-epoxide-GSH | cytosol | 2.5.1.18 | eaa:I862_06320 or eaa:I862_00540 | -
1,1-Dichloroethylene-Epoxide:Glutathione S-(Chloroepoxyethyl)Transferase [2-(S-Glutathionyl)Acetyl-Chloride-Forming] | 2,2-Dichlorooxirane + GSH <=> 2-(S-Glutathionyl)acetyl chloride + Cl- + H+ | cytosol | 2.5.1.18 | eaa:I862_06320 or eaa:I862_00540 | -
Trichloroethene:Glutathione S-(1,2-Dichlorovinyl)Transferase | TCE + GSH <=> DCVG + H+ + Cl- | cytosol | 2.5.1.18 | eaa:I862_06320 or eaa:I862_00540 | -
2-(S-Glutathionyl)Acetyl-Chloride:Glutathione 2-(S-Glutathionyl)Acetyltransferase | GSH + 2-(S-Glutathionyl)acetyl chloride <=> 2-(S-Glutathionyl)acetyl glutathione + H+ + Cl- | cytosol | 2.5.1.18 | eaa:I862_06320 or eaa:I862_00540 | -
Chloroacetyl-Chloride:Glutathione S-Chloroacetyltransferase | Chloroacetyl chloride + GSH <=> S-(2-Chloroacetyl)glutathione + H+ + Cl- | cytosol | 2.5.1.18 | eaa:I862_06320 or eaa:I862_00540 | -
1-Nitro-5-Hydroxy-6-Glutathionyl-5,6-Dihydronaphthalene Glutathione-Lyase (Epoxide-Forming) | 1-Nitronaphthalene-5,6-oxide + GSH <=> 1-Nitro-5-hydroxy-6-glutathionyl-5,6-dihydronaphthalene | cytosol | 2.5.1.18 | eaa:I862_06320 or eaa:I862_00540 | -
1-Nitro-7-Hydroxy-8-Glutathionyl-7,8-Dihydronaphthalene Glutathione-Lyase (Epoxide-Forming) | 1-Nitronaphthalene-7,8-oxide + GSH <=> 1-Nitro-7-hydroxy-8-glutathionyl-7,8-dihydronaphthalene | cytosol | 2.5.1.18 | eaa:I862_06320 or eaa:I862_00540 | -
2,3-Dihydro-2-S-Glutathionyl-3-Hydroxy Bromobenzene Glutathione-Lyase (Epoxide-Forming) | Bromobenzene-2,3-oxide + GSH <=> 2,3-Dihydro-2-S-glutathionyl-3-hydroxy bromobenzene | cytosol | 2.5.1.18 | eaa:I862_06320 or eaa:I862_00540 | -
7,8-dihydro-7-hydroxy-8-S-glutathionyl-benzo[a]pyrene hydrolase | Benzo[a]pyrene-cis-7,8-dihydrodiol + GSH <=> 7,8-Dihydro-7-hydroxy-8-S-glutathionyl-benzo[a]pyrene + H2O | cytosol | 2.5.1.18 | eaa:I862_06320 or eaa:I862_00540 | -
(1S)-Hydroxy-(2S)-Glutathionyl-1,2-Dihydronaphthalene Glutathione-Lyase (Epoxide-Forming) | (1S,2R)-Naphthalene epoxide + GSH <=> (1S)-Hydroxy-(2S)-glutathionyl-1,2-dihydronaphthalene | cytosol | 2.5.1.18 | eaa:I862_06320 or eaa:I862_00540 | -
S-(2,2-Dichloro-1-Hydroxy)Ethyl-Glutathione 2,2-Dichloroacetaldehyde-Lyase (Glutathione-Forming) | 2,2-Dichloroacetaldehyde + GSH <=> S-(2,2-Dichloro-1-hydroxy)ethyl glutathione | cytosol | 2.5.1.18 | eaa:I862_06320 or eaa:I862_00540 | -
4,5-Dihydro-4-Hydroxy-5-S-Glutathionyl-Benzo[A]Pyrene Glutathione-Lyase (Epoxide-Forming) | Benzo[a]pyrene-4,5-oxide + GSH <=> 4,5-Dihydro-4-hydroxy-5-S-glutathionyl-benzo[a]pyrene | cytosol | 2.5.1.18 | eaa:I862_06320 or eaa:I862_00540 | -
2-Bromoacetaldehyde:Glutathione S-(Formylmethyl)Transferase | 2-Bromoacetaldehyde + GSH <=> HBr + S-(Formylmethyl)glutathione + H+ | cytosol | 2.5.1.18 | eaa:I862_06320 or eaa:I862_00540 | -
1,2-Dibromoethane:Glutathione Ethylenetransferase | 1,2-Dibromoethane + GSH <=> Glutathione episulfonium ion + H+ + 2 HBr | cytosol | 2.5.1.18 | eaa:I862_06320 or eaa:I862_00540 | -
(1R)-Glutathionyl-(2R)-Hydroxy-1,2-Dihydronaphthalene Glutathione-Lyase (Epoxide-Forming) | GSH + (1S,2R)-Naphthalene epoxide <=> (1R)-Glutathionyl-(2R)-hydroxy-1,2-dihydronaphthalene | cytosol | 2.5.1.18 | eaa:I862_06320 or eaa:I862_00540 | -
3,4-Dihydro-3-Hydroxy-4-S-Glutathionyl Bromobenzene Glutathione-Lyase (Epoxide-Forming) | Bromobenzene-3,4-oxide + GSH <=> 3,4-Dihydro-3-hydroxy-4-S-glutathionyl bromobenzene | cytosol | 2.5.1.18 | eaa:I862_06320 or eaa:I862_00540 | -
1-Nitro-5-Glutathionyl-6-Hydroxy-5,6-Dihydronaphthalene Glutathione-Lyase (Epoxide-Forming) | GSH + 1-Nitronaphthalene-5,6-oxide <=> 1-Nitro-5-glutathionyl-6-hydroxy-5,6-dihydronaphthalene | cytosol | 2.5.1.18 | eaa:I862_06320 or eaa:I862_00540 | -
(1R)-Hydroxy-(2R)-Glutathionyl-1,2-Dihydronaphthalene Glutathione-Lyase (Epoxide-Forming) | (1R,2S)-Naphthalene epoxide + GSH <=> (1R)-Hydroxy-(2R)-glutathionyl-1,2-dihydronaphthalene | cytosol | 2.5.1.18 | eaa:I862_06320 or eaa:I862_00540 | -
1-Nitro-7-Glutathionyl-8-Hydroxy-7,8-Dihydronaphthalene Glutathione-Lyase (Epoxide-Forming) | GSH + 1-Nitronaphthalene-7,8-oxide <=> 1-Nitro-7-glutathionyl-8-hydroxy-7,8-dihydronaphthalene | cytosol | 2.5.1.18 | eaa:I862_06320 or eaa:I862_00540 | -

Subsystem: Metabolism of xenobiotics by cytochrome P450